# DNA damage response > mismatch repair (MMR) > MSH2-x mismatch repair heterodimer components > component MSH6

Organism: Prasinoderma coloniale
Source: MapMan bin assignment (PLAZA 5.0)

Genes assigned to this bin (1):
- PRCOL_00003897

Identifier: 14.7.1.3
Parent bin: DNA damage response > mismatch repair (MMR) > MSH2-x mismatch repair heterodimer components
